Pathway: Histidine metabolism - Aquiluna borgnonia
KEGG pathway aqg00340
Organism: Aquiluna borgnonia (Prokaryotes > Bacteria > Actinomycetota > Aquiluna)
The steps and any description are KEGG's general ones. This genome's genes are matched to them by orthology.
Class: Metabolism > Amino acid metabolism

Histidine biosynthesis, PRPP => histidine (module M00026, complete in this genome)
Step 1: 5-Phospho-alpha-D-ribose 1-diphosphate <=> 1-(5-Phospho-D-ribosyl)-ATP. 1-(5-Phospho-D-ribosyl)-ATP + Diphosphate <=> ATP + 5-Phospho-alpha-D-ribose 1-diphosphate (R01071, EC 2.4.2.17). Catalysed by ATP phosphoribosyltransferase: HRU87_03655.
Step 2: 1-(5-Phospho-D-ribosyl)-ATP => Phosphoribosyl-AMP. 1-(5-Phospho-D-ribosyl)-ATP + H2O <=> Phosphoribosyl-AMP + Diphosphate (R04035, EC 3.6.1.31). Catalysed by phosphoribosyl-ATP pyrophosphohydrolase: HRU87_03650.
Step 3: Phosphoribosyl-AMP => 5-(5-Phospho-D-ribosylaminoformimino)-1-(5-phosphoribosyl)-imidazole-4-carboxamide. Phosphoribosyl-AMP + H2O <=> 5-(5-Phospho-D-ribosylaminoformimino)-1-(5-phosphoribosyl)-imidazole-4-carboxamide (R04037, EC 3.5.4.19). Catalysed by phosphoribosyl-AMP cyclohydrolase: hisI (HRU87_03665).
Step 4: 5-(5-Phospho-D-ribosylaminoformimino)-1-(5-phosphoribosyl)-imidazole-4-carboxamide <=> N-(5'-Phospho-D-1'-ribulosylformimino)-5-amino-1-(5''-phospho-D-ribosyl)-4-imidazolecarboxamide (R04640, EC 5.3.1.16). Catalysed by phosphoribosyl isomerase A: priA (HRU87_04480).
Step 5: N-(5'-Phospho-D-1'-ribulosylformimino)-5-amino-1-(5''-phospho-D-ribosyl)-4-imidazolecarboxamide => D-erythro-1-(Imidazol-4-yl)glycerol 3-phosphate. N-(5'-Phospho-D-1'-ribulosylformimino)-5-amino-1-(5''-phospho-D-ribosyl)-4-imidazolecarboxamide + L-Glutamine <=> D-erythro-1-(Imidazol-4-yl)glycerol 3-phosphate + 1-(5'-Phosphoribosyl)-5-amino-4-imidazolecarboxamide + L-Glutamate (R04558, EC 4.3.2.10). Catalysed by imidazole glycerol-phosphate synthase subunit HisF: hisF (HRU87_03660); imidazole glycerol-phosphate synthase subunit HisH: hisH (HRU87_04485).
Step 6: D-erythro-1-(Imidazol-4-yl)glycerol 3-phosphate => 3-(Imidazol-4-yl)-2-oxopropyl phosphate. D-erythro-1-(Imidazol-4-yl)glycerol 3-phosphate <=> 3-(Imidazol-4-yl)-2-oxopropyl phosphate + H2O (R03457, EC 4.2.1.19). Catalysed by imidazoleglycerol-phosphate dehydratase: hisB (HRU87_04490).
Step 7: 3-(Imidazol-4-yl)-2-oxopropyl phosphate <=> L-Histidinol phosphate. L-Histidinol phosphate + 2-Oxoglutarate <=> 3-(Imidazol-4-yl)-2-oxopropyl phosphate + L-Glutamate (R03243, EC 2.6.1.9). Catalysed by histidinol-phosphate aminotransferase: HRU87_04495.
Step 8: L-Histidinol phosphate => L-Histidinol. L-Histidinol phosphate + H2O <=> L-Histidinol + Orthophosphate (R03013, EC 3.1.3.15). Catalysed by histidinol-phosphatase: HRU87_02065.
Step 9: L-Histidinol => L-Histidinal. L-Histidinol + NAD+ <=> L-Histidinal + NADH + H+ (R03012, EC 1.1.1.23). Catalysed by histidinol dehydrogenase: hisD (HRU87_04125).
Step 10: L-Histidinal => L-Histidine. L-Histidinal + H2O + NAD+ <=> L-Histidine + NADH + H+ (R01163, EC 1.1.1.23). Catalysed by histidinol dehydrogenase: hisD.

Modules complete in this genome
- Histidine biosynthesis, PRPP => histidine (M00026)
